Organism: Amborella trichopoda. Proteins placed by automatic annotation (unreviewed entries).

Member: alpha-1,3-mannosyl-glycoprotein 2-beta-N-acetylglucosaminyltransferase (EC 2.4.1.101). Genes: AMTR_s00044p00146360 (U5D415), AMTR_s00044p00146510 (U5D4N5)
  N(4)-(alpha-D-Man-(1->3)-[alpha-D-Man-(1->3)-[alpha-D-Man-(1->6)]-alpha-D-Man-(1->6)]-beta-D-Man-(1->4)-beta-D-GlcNAc-(1->4)-beta-D-GlcNAc)-L-asparaginyl-[protein] (N-glucan mannose isomer 5A1,2) + UDP-N-acetyl-alpha-D-glucosamine = N(4)-{beta-D-GlcNAc-(1->2)-alpha-D-Man-(1->3)-[alpha-D-Man-(1->3)-[alpha-D-Man-(1->6)]-alpha-D-Man-(1->6)]-beta-D-Man-(1->4)-beta-D-GlcNAc-(1->4)-beta-D-GlcNAc}-L-asparaginyl-[protein] + UDP + H(+) [RHEA:11456]
Member: alpha-1,6-mannosyl-glycoprotein 2-beta-N-acetylglucosaminyltransferase (EC 2.4.1.143). Genes: AMTR_s00047p00072890 (U5D5L3)
  an N(4)-{beta-D-GlcNAc-(1->2)-alpha-D-Man-(1->3)-[alpha-D-Man-(1->6)]-beta-D-Man-(1->4)-beta-D-GlcNAc-(1->4)-beta-D-GlcNAc}-L-asparaginyl-[protein] + UDP-N-acetyl-alpha-D-glucosamine = N(4)-{beta-D-GlcNAc-(1->2)-alpha-D-Man-(1->3)-[beta-D-GlcNAc-(1->2)-alpha-D-Man-(1->6)]-beta-D-Man-(1->4)-beta-D-GlcNAc-(1->4)-beta-D-GlcNAc}-L-asparaginyl-[protein] + UDP + H(+) [RHEA:12941]
Member: UDP-N-acetylglucosamine--dolichyl-phosphate N-acetylglucosaminephosphotransferase (EC 2.7.8.15). Genes: AMTR_s00038p00205390 (U5CZV2)
  a di-trans,poly-cis-dolichyl phosphate + UDP-N-acetyl-alpha-D-glucosamine = an N-acetyl-alpha-D-glucosaminyl-diphospho-di-trans,poly-cis-dolichol + UMP [RHEA:13289]
Member: dolichyl-phosphate beta-D-mannosyltransferase (EC 2.4.1.83). Genes: AMTR_s00003p00074710 (W1P610)
  a di-trans,poly-cis-dolichyl phosphate + GDP-alpha-D-mannose = a di-trans,poly-cis-dolichyl beta-D-mannosyl phosphate + GDP [RHEA:21184]
Member: dolichyl-diphosphooligosaccharide--protein glycotransferase (EC 2.4.99.18). Genes: AMTR_s00056p00052520 (U5D421), AMTR_s00029p00078080 (W1PQE4)
  a di-trans,poly-cis-dolichyl diphosphooligosaccharide + L-asparaginyl-[protein] = N(4)-(oligosaccharide-(1->4)-N-acetyl-beta-D-glucosaminyl-(1->4)-N-acetyl-beta-D-glucosaminyl)-L-asparaginyl-[protein] + a di-trans,poly-cis-dolichyl diphosphate + H(+) [RHEA:22980]
Member: GDP-Man:Man1GlcNAc2-PP-dolichol alpha-1,3-mannosyltransferase (EC 2.4.1.132); GDP-Man:Man2GlcNAc2-PP-dolichol alpha-1,6-mannosyltransferase (EC 2.4.1.257). Genes: AMTR_s00044p00168360 (U5CV65)
  a beta-D-Man-(1->4)-beta-D-GlcNAc-(1->4)-alpha-D-GlcNAc-diphospho-di-trans,poly-cis-dolichol + GDP-alpha-D-mannose = an alpha-D-Man-(1->3)-beta-D-Man-(1->4)-beta-D-GlcNAc-(1->4)-alpha-D-GlcNAc-diphospho-di-trans,poly-cis-dolichol + GDP + H(+) [RHEA:29515]
  an alpha-D-Man-(1->3)-beta-D-Man-(1->4)-beta-D-GlcNAc-(1->4)-alpha-D-GlcNAc-diphospho-di-trans,poly-cis-dolichol + GDP-alpha-D-mannose = an alpha-D-Man-(1->3)-[alpha-D-Man-(1->6)]-beta-D-Man-(1->4)-beta-D-GlcNAc-(1->4)-alpha-D-GlcNAc-diphospho-di-trans,poly-cis-dolichol + GDP + H(+) [RHEA:29519]
Member: GDP-Man:Man3GlcNAc2-PP-dolichol alpha-1,2-mannosyltransferase (EC 2.4.1.131). Genes: AMTR_s00019p00025160 (W1PAV0)
  an alpha-D-Man-(1->3)-[alpha-D-Man-(1->6)]-beta-D-Man-(1->4)-beta-D-GlcNAc-(1->4)-alpha-D-GlcNAc-diphospho-di-trans,poly-cis-dolichol + 2 GDP-alpha-D-mannose = an alpha-D-Man-(1->2)-alpha-D-Man-(1->2)-alpha-D-Man-(1->3)-[alpha-D-Man-(1->6)]-beta-D-Man-(1->4)-beta-D-GlcNAc-(1->4)-alpha-D-GlcNAc-diphospho-di-trans,poly-cis-dolichol + 2 GDP + 2 H(+) [RHEA:29523]
Member: ditrans,polycis-polyprenyl diphosphate synthase [(2E,6E)-farnesyl diphosphate specific] (EC 2.5.1.87). Genes: AMTR_s00059p00086700 (U5D7Z8)
  n isopentenyl diphosphate + (2E,6E)-farnesyl diphosphate = a di-trans,poly-cis-polyprenyl diphosphate + n diphosphate [RHEA:53008]
Other members. Genes: AMTR_s00033p00197520 (U5CMF5), AMTR_s00044p00162820 (U5CV58), AMTR_s00182p00010830 (U5D4G6), AMTR_s00037p00154410 (U5D4I4), AMTR_s00044p00115050 (U5D4I6), AMTR_s00059p00133780 (U5D836), AMTR_s00064p00175400 (U5DC62), AMTR_s00067p00077140 (U5DEF4), AMTR_s00071p00159780 (U5DHL9), AMTR_s00132p00113370 (W1NDR3), AMTR_s00010p00155700 (W1NF83), AMTR_s00010p00262720 (W1NH52), AMTR_s00001p00171620 (W1NL88), AMTR_s00092p00046430 (W1NV46), AMTR_s00092p00068370 (W1NV59), AMTR_s00099p00123290 (W1NWU9), AMTR_s00002p00239510 (W1NZX7), AMTR_s00084p00079370 (W1P306), AMTR_s00077p00162540 (W1P342), AMTR_s00003p00196180 (W1P6Q1), AMTR_s00075p00098720 (W1PA71), AMTR_s00019p00218500 (W1PBL8), AMTR_s00019p00218620 (W1PH62), AMTR_s00019p00218710 (W1PHW7), AMTR_s00029p00242660 (W1PIJ5), AMTR_s00148p00056840 (W1PKU2), AMTR_s00017p00058220 (W1PLI3), AMTR_s00156p00023720 (W1PMA7), AMTR_s00025p00058860 (W1PQL7), AMTR_s00013p00247130 (W1PQQ1), AMTR_s00021p00042680 (W1PV21), AMTR_s00040p00132210 (W1PYK8), AMTR_s00021p00087240 (W1Q0Y8)

Pathway: protein glycosylation (protein modification) in Amborella trichopoda.
